Streptomycin biosynthesis in unclassified Ruminococcaceae (metagenomic species pangenome msp_0784)
Subsystem of Gut microbiome atlas model msp_0784, a genome-scale metabolic model of unclassified Ruminococcaceae (metagenomic species pangenome msp_0784). It holds 7 reactions.
The model file names no subsystems; reactions are grouped by the subsystem or pathway that their identifiers have in BiGG, VMH, KEGG or MetaCyc, so a group may be only a fragment of its pathway.

1. ATP:D-glucose 6-phosphotransferase (rxn00216), EC 2.7.1.1, 2.7.1.2
   ATP + D-Glucose => ADP + D-glucose-6-phosphate  (cytosol)

2. myo-Inositol:NAD+ 2-oxidoreductase (rxn00879), EC 1.1.1.18
   NADH + H+ + 2-Inosose => NAD + L-Inositol  (cytosol)

3. 1D-myo-Inositol 3-phosphate phosphahydrolase (rxn00883), EC 3.1.3.25
   H2O + Inositol 3-phosphate => Phosphate + H+ + L-Inositol  (cytosol)

4. dTTP:alpha-D-glucose-1-phosphate thymidylyltransferase (rxn01675), EC 2.7.7.24, 2.7.7.33
   Glucose-1-phosphate + TTP <=> PPi + dTDPglucose  (cytosol)

5. dTDPglucose 4,6-hydro-lyase (rxn01997), EC 4.2.1.46
   dTDPglucose => H2O + dTDP-4-oxo-6-deoxy-D-glucose  (cytosol)

6. dTDP-4-dehydro-6-deoxy-D-glucose 3,5-epimerase (rxn02000), EC 5.1.3.13
   dTDP-4-oxo-6-deoxy-D-glucose <=> dTDP-4-oxo-L-rhamnose  (cytosol)

7. dTDP-6-deoxy-L-mannose:NADP+ 4-oxidoreductase (rxn02003), EC 1.1.1.133
   NADPH + H+ + dTDP-4-oxo-L-rhamnose => NADP + dTDP-rhamnose  (cytosol)